Organism: Rickettsia rickettsii str. 'Sheila Smith'. Proteins placed by automatic annotation (unreviewed entries).

Sub-pathway: (S)-tetrahydrodipicolinate from L-aspartate
Step 1 of 4: aspartate kinase (EC 2.7.2.4). Genes: A1G_06400 (A0A0H3AZB7)
  L-aspartate + ATP = 4-phospho-L-aspartate + ADP [RHEA:23776]
Step 2 of 4: aspartate-semialdehyde dehydrogenase (EC 1.2.1.11). Genes: asd (A1G_02440, A0A0H3AU91)
  L-aspartate 4-semialdehyde + phosphate + NADP(+) = 4-phospho-L-aspartate + NADPH + H(+) [RHEA:24284]

Pathway: L-lysine biosynthesis via DAP pathway (amino-acid biosynthesis) in Rickettsia rickettsii str. 'Sheila Smith'.
